# Chromatin organisation > nucleosome remodeling > other chromatin remodeling activities > Rad5/16-like group > chromatin remodeling factor (Ris1)

Organism: Selaginella moellendorffii
Source: MapMan bin assignment (PLAZA 5.0)

Genes assigned to this bin (1):
- SMO259G0046

Identifier: 12.4.8.3.3
Parent bin: Chromatin organisation > nucleosome remodeling > other chromatin remodeling activities > Rad5/16-like group
